Organism: Rattus norvegicus (translated from human by orthology)
Evidence: text mining, prediction, high-throughput screens or automatic expansion of pathway diagrams; not curated as such by hand

Text-mined or predicted regulation:
- A0A0G2JSI8 regulates transcription of [this gene product] [HTRIdb, ReMap, DoRothEA confidence D; PMID 20610535]
- E2f4 regulates transcription of [this gene product] [HTRIdb, PAZAR, DoRothEA confidence D; PMID 17531812]
- Transcription factors without a cited paper, each regulates transcription of [this gene product]: A0A8I5ZMQ8, A6IHU9, A6KC47, Egr1, Esr1, Fos, Gata3, Prdm14, Tfap2c, Zfp263 [PAZAR, DoRothEA confidence D]; A0A8I5ZY95, A0A8I6AMA1, A6HB98, A6HID6, A6I0N3, A6ILF7, A6IUK8, A6JL60, A6JX14, A6K0R2, A6K4S7, A6K7B1, A6KIC0, Arid3a, Arnt, Atf2, Atf3, B0BMU5, Bcl6, Cebpb, Creb1, Crem, Ebf1, Erg, Esr2, Fli1, Gata1, Hnf4g, Lef1, Lyl1, Mafb, Max, Mbd1, Meis1, Myc, Nr2f2, Nr2f6, Nr4a1, Nr5a2, Onecut1, Pax5, Pdx1, Rfx1, Runx2, Runx3, Rxra, Sox13, Stat5b, Tcf12, Tcf3, Tcf7l2, Terf1, Terf2, Tgif2, Zfp658, Znf750 [ReMap, DoRothEA confidence D]; A6HTZ6, Foxo1, Mxi1, Yy1 [ARACNe-GTEx, ReMap, DoRothEA confidence C]; Foxp1, Gata2, Hnf4a, Runx1, Spi1, Tal1, Tp53 [PAZAR, ReMap, DoRothEA confidence B]; Mitf [ARACNe-GTEx, PAZAR, ReMap, DoRothEA confidence B]

Target: Foxn3
Identifier: A0A0G2JYT8